Jatropha curcas (marce2336/JcLipidWorflow), a genome-scale metabolic model of Jatropha curcas: subsystems with one or two reactions

- Aspartate + ATP -> L-4-Aspartyl phosphate + ADP + H+ in the plastid. ATP-Aspartate 4-phosphotransferase (EC 2.7.2.4), encoded by CARAB-AK-LYS or LOC105637935 or LOC105646399.
- L-4-Aspartyl phosphate + NADPH + 2 H+ -> L-Aspartyl semialdehyde + NADP+ + Hydrogen phosphate in the plastid. ASA Dehydrogenase (EC 1.2.1.11), encoded by LOC105634132.
Subsystem: Lysine synthesis, Threonine synthesis

- Proline + Flavinadeninedinucleotide -> Pyrroline-5-carboxylate + Flavinadeninedinucleotide reduced in the mitochondria. Proline Dehydrogenase (EC 1.5.5.2), encoded by PRODH.
Subsystem: Proline metabolism

- Serine -> Pyruvate + Ammonium in the cytosol. D-Serine ammonia-lyase (EC 4.3.1.19), encoded by OMR1.
Subsystem: Serine metabolism

- Glycine + Methylene-tetrahydrofolate + H2O <-> Serine + Tetrahydrofolate in the cytosol. Glycine Hydroxymethyltransferase (EC 2.1.2.1), encoded by SHM4 or LOC105633344 or SHM7.
Subsystem: Glycine metabolism

- 2 Ferredoxin-oxidized + NADPH -> H+ + 2 Ferredoxin-reduced + NADP+ in the cytosol. Ferredoxine_oxidoreductase Cytosolic (EC 1.18.1.2), encoded by --.
- 2 Ferredoxin-oxidized + NADPH -> H+ + 2 Ferredoxin-reduced + NADP+ in the plastid. Ferredoxine_oxidoreductase (EC 1.18.1.2), encoded by LOC105629056 or FNR2 or RFNR2.
Subsystem: Ferredoxin metabolism

- ATP + L-Glutamate + Ammonium -> ADP + L-Glutamine + 2 H+ + Hydrogen phosphate in the cytosol. Glutamine synthetase_cytosolic (EC 6.3.1.2), encoded by LOC105645431.
- 2-Oxoglutarate + L-Glutamine + 2 H+ + NADH -> 2 L-Glutamate + NAD+ in the cytosol. Glutamate synthase Cytosolic(NADH) (EC 1.4.1.14), encoded by --.
Subsystem: Glutamine synthesis

- SAHC + H2O + ATP -> Homocysteine + ADP + AMP + H+ in the cytosol. SAHCsynthase adenosineKinase (EC 2.7.1.20, 3.3.1.1), encoded by LOC105650922 and LOC105633137.
- SAHC + H2O <-> Homocysteine + Adenosine in the cytosol. Sadenosylmethionine-homocysteine hydrolase (EC 3.3.1.1), encoded by LOC105633137.
Subsystem: SAHC metabolism

- ATP + UTP + L-Glutamine + H2O -> ADP + Hydrogen phosphate + CTP + L-Glutamate + H+ in the cytosol. CTP synthase (EC 6.3.4.2), encoded by LOC105631783 or LOC105636830.
Subsystem: CTP synthesis

- Aspartate + H+ -> beta-Alanine + CO2 in the cytosol. Aspartate_carboxylyase (EC 4.1.1.15), encoded by LOC105634194 or LOC105636156 or LOC105636158 or LOC105636386.
Subsystem: Aspartate metabolism

- Glycolaldehyde + NAD+ + 2 H2O + 2 O2 -> Formate + NADH + 2 H+ + 2 Hydrogen peroxyde + CO2 in the cytosol. Glycolaldehyde metabolism (EC 1.2.1.21, 1.1.3.15, 1.2.3.5, 4.1.1.2), encoded by LOC105631362 or GOX3.
- Formate + NAD+ <-> CO2 + NADH in the cytosol. Formate dehydrogenase (EC 1.17.1.9), encoded by --.
Subsystem: Glycoaldehyde metabolism

- Formate + NAD+ <-> CO2 + NADH in the plastid. Formate dehydrogenase (EC 1.17.1.9), encoded by --.
Subsystem: Formate metabolism

- NAD+ + ATP -> NADP+ + ADP + H+ in the cytosol. NAD kinase (EC 2.7.1.23), encoded by NADK1 or NADK1 or NADK3.
- NAD+ + ATP -> NADP+ + ADP + H+ in the plastid. NAD kinasePl (EC 2.7.1.23), encoded by NADK2.
Subsystem: NADP synthesis

- Quinolinate + L-Glutamine + 4 H2O + Alpha-D-Ribose 5-phosphate + 3 ATP -> NAD+ + L-Glutamate + 6 Hydrogen phosphate + 2 AMP + CO2 + H+ in the cytosol. NAD Synthase (EC 2.4.2.19, 2.7.7.18, 6.3.5.1), encoded by QPT and NMNAT and (LOC105645629 or LOC105645630).
- Aspartate + O2 + Glyceraldehyde 3-phosphate -> Quinolinate + Hydrogen peroxyde + 2 H2O + Hydrogen phosphate + H+ in the plastid. Quinolinate synthase (EC 1.4.3.16, 2.5.1.72), encoded by 105641585 and QS.
Subsystem: NAD synthesis

- Adenosine + ATP <-> AMP + ADP + H+ in the cytosol. ATP_Adenosine phosphotransferase (EC 2.7.1.20), encoded by LOC105650922.
Subsystem: SAHC metabolism, Purine metabolism

- SAM + Homocysteine -> Methionine + SAHC + H+ in the cytosol. Sadenosylmethionine_L-homocysteine methyltransferase (EC 2.1.1.10), encoded by LOC105632023 or HMT-1 or HMT2.
- Methionine + 2 H2O + ATP -> SAM + 3 Hydrogen phosphate + H+ in the cytosol. Sadenosylmethionine synthetase (EC 2.5.1.6), encoded by LOC105628027 or SAM-2 or MTO3 or LOC105647385.
Subsystem: SAM metabolism

- ATP + Acetate + CoA + H2O -> AMP + 2 Hydrogen phosphate + Acetyl-CoA + H+ in the plastid. AcetateCoA ligasePlastidial (EC 6.2.1.1), encoded by ACS.
- ATP + Acetate + CoA + H2O -> AMP + 2 Hydrogen phosphate + Acetyl-CoA + H+ in the cytosol. AcetateCoA ligase (EC 6.2.1.1), encoded by --.
Subsystem: Acetate metabolism

- ATP + Alpha-D-Ribose 5-phosphate -> AMP + 5-phospho-D-ribose 1-diphosphate + H+ in the cytosol. PRPP Synthetase (EC 2.7.6.1), encoded by 105634385 or LOC105641017.
- ATP [plastid] + Alpha-D-Ribose 5-phosphate [plastid] -> AMP [plastid] + 5-phospho-D-ribose 1-diphosphate [plastid] + H+ [cytosol]. PRPP Synthetase (EC 2.7.6.1), encoded by 105634385 or LOC105641017.
Subsystem: Cofactor and amino acid synthesis

- Inosine monophosphate + GTP + Aspartate + 3 H+ -> Adenylosuccinate + GDP + Hydrogen phosphate in the plastid. IMP_L-Aspartate ligase (EC 6.3.4.4), encoded by ADSS.
- Adenylosuccinate -> AMP + Fumarate + 4 H+ in the plastid. Adenylosuccinate lyase (EC 4.3.2.2), encoded by LOC105646666.
Subsystem: AMP synthesis, Purine metabolism

- Inosine monophosphate + NAD+ + H2O -> Xanthosine 5-phosphate + NADH + H+ in the cytosol. IMP_NAD oxidoreductase (EC 1.1.1.205), encoded by LOC105631139.
- Xanthosine 5-phosphate + H2O + ATP + Ammonium -> Guanosine monophosphate + AMP + 2 Hydrogen phosphate + 2 H+ in the cytosol. GMP synthase (EC 6.3.5.2), encoded by LOC105645801.
Subsystem: GMP synthesis, Purine metabolism

- Tetrahydrofolate + Formate + 2 ATP + H+ -> Methylene-tetrahydrofolate + 2 ADP + 2 Hydrogen phosphate in the cytosol. MethyleneTHF reductase (EC 6.3.4.3, 6.3.3.2, 1.5.1.20), encoded by THFS and LOC105640464 and LOC105641861.
Subsystem: MTHF synthesis

- UDP-glucuronate <-> UDP-D-galacturonate in the golgi apparatus. UDP-Galacturonate 4-epimerase (EC 5.1.3.6), encoded by GAE6 or GAE1 or LOC105648587.
Subsystem: UDP-xylose synthesis, UDP-galA synthesis

- UDP-glucose <-> UDP-galactose in the plastid. UDP_glucose 4-epimerase (EC 5.1.3.2), encoded by LOC105645662 or LOC105645852.
- UDP-glucose <-> UDP-galactose in the cytosol. UDP_glucose 4-epimerase (EC 5.1.3.2), encoded by LOC105645662 or LOC105645852.
Subsystem: UDP-galactose syntesis

- D-Glucose 1-phosphate + UTP + H2O <-> UDP-glucose + 2 Hydrogen phosphate in the plastid. UDPglucose pyrophosphorylase (EC 2.7.7.9), encoded by UGP3.
- D-Glucose 1-phosphate + UTP + H2O <-> UDP-glucose + 2 Hydrogen phosphate in the cytosol. UDPglucose pyrophosphorylase (EC 2.7.7.9), encoded by LOC105636149.
Subsystem: UDP-glucose synthesis

- D-Glucose 1-phosphate + GTP + H2O -> 2 Hydrogen phosphate + GDP-glucose + H+ in the cytosol. Guanylyl transferase (EC 2.7.7.34), encoded by --.
Subsystem: GDP-glucose synthesis

- D-Glucose 6-phosphate <-> D-Glucose 1-phosphate in the cytosol. Cytosolic_Phosphoglucomutase (EC 5.4.2.2), encoded by LOC105634093.
Subsystem: UDP-glucose synthesis, GDP-glucose synthesis

- L-Arogenate + NADP+ -> Tyrosine + CO2 + NADPH in the plastid. arogenate dehydrogenase_NADP (EC 1.3.1.78), encoded by LOC105634814 or 105641333 or LOC105645529 or 105648151.
Subsystem: Tyrosine synthesis

- Chorismate -> Prephenate in the plastid. Chorismate-pyruvate mutase (EC 5.4.99.5), encoded by 105630507 or CM1.
- Prephenate + L-Glutamate -> L-Arogenate + 2-Oxoglutarate in the plastid. Glutamate-prephenate aminotransferase (EC 2.6.1.79), encoded by AAT.
Subsystem: Phenylalanine synthesis, Tyrosine synthesis

- Prephenate + H+ -> Phenylpyruvate + CO2 + H2O in the plastid. Prephenate hydro-lyase (EC 4.2.1.51), encoded by ADT2 or LOC105637362 or LOC105648167 or 105649324.
- Phenylpyruvate + Ammonium + NADH + H+ -> Phenylalanine + NAD+ + H2O in the plastid. Phenylalanine_NAD Oxidoreductase (EC 1.4.1.20), encoded by --.
Subsystem: Phenylalanine synthesis

- Asparagine + H2O + H+ -> Ammonium + Aspartate in the cytosol. Asparaginase (EC 3.5.1.1), encoded by ASPGB1 or ASPGA1.
Subsystem: Asparagine metabolism

- L-Glutamine + H2O + H+ -> L-Glutamate + Ammonium in the cytosol. Glutaminase (EC 3.5.1.2), encoded by --.
Subsystem: Glutamine metabolism

- Aspartate + ATP + L-Glutamine + 2 H2O -> Asparagine + AMP + 2 Hydrogen phosphate + L-Glutamate + 2 H+ in the cytosol. Asparagine synthase (EC 6.3.5.4), encoded by 105639616 or LOC105648724.
Subsystem: Asparagine synthesis

- Pyruvate + L-Glutamate <-> Alanine + 2-Oxoglutarate in the cytosol. Alanine Transaminase (EC 2.6.1.2), encoded by 105631325.
Subsystem: Alanine synthesis

- Dihydrogen phosphate <-> Hydrogen phosphate + H+ in the cytosol. Phosphate disotiation-Spontaneous, encoded by --.
Subsystem: Inorganic phosphate assimilation